MapMan bin: Vesicle trafficking > endocytic trafficking
Species: Setaria viridis
Database: MapMan bin assignment (PLAZA 5.0)
Identifier: 22.4
Parent bin: Vesicle trafficking
Child terms with annotated genes: Vesicle trafficking > endocytic trafficking > ESCRT-mediated sorting (41); Vesicle trafficking > endocytic trafficking > Retromer-mediated protein recycling (10); Vesicle trafficking > endocytic trafficking > ubiquitylated cargo adaptation (14); Vesicle trafficking > endocytic trafficking > endocytic recycling (5); Vesicle trafficking > endocytic trafficking > clathrin-independent machinery (1)

Vesicle trafficking > endocytic trafficking > ESCRT-mediated sorting (41):
LOC117841707, LOC117865178, LOC117852166, LOC117860650, LOC117851332, LOC117836450, LOC117852694, Sevir.2G325700, Sevir.5G066800, LOC117839459, LOC117843394, LOC117847887, LOC117857454, LOC117857445, LOC117864187, LOC117835713, LOC117839356, LOC117844637, LOC117839139, LOC117847094, LOC117837420, LOC117840765, LOC117855503, LOC117857892, LOC117836903,
LOC117843646, LOC117866195, LOC117843462, LOC117841973, LOC117852180, LOC117857500, LOC117840691, LOC117842714, LOC117834023, LOC117854176, LOC117844784, LOC117836348, LOC117856120, LOC117836902, LOC117852031, LOC117857991

Vesicle trafficking > endocytic trafficking > Retromer-mediated protein recycling (10):
LOC117834732, LOC117839378, LOC117846815, LOC117849038, LOC117849669, LOC117858611, LOC117860551, LOC117865202, LOC140222747, Sevir.3G212232

Vesicle trafficking > endocytic trafficking > ubiquitylated cargo adaptation (14):
- LOC117857331 (TOM1-like protein 9)
- LOC117855986 (AMSH-like ubiquitin thioesterase 2)
- LOC117851580 (TOM1-like protein 9)
- LOC117858111 (AMSH-like ubiquitin thioesterase 3)
- LOC117834055 (TOM1-like protein 1)
- LOC117857203 (AMSH-like ubiquitin thioesterase 3)
- LOC117839661 (vacuolar-sorting protein BRO1)
- LOC117852560 (TOM1-like protein 9)
- LOC117848333 (TOM1-like protein 6)
- LOC117833361 (TOM1-like protein 3)
- LOC117837511 (TOM1-like protein 1)
- LOC117857923 (TOM1-like protein 6)
- LOC117849619 (TOM1-like protein 6)
- LOC117861180 (TOM1-like protein 5)

Vesicle trafficking > endocytic trafficking > endocytic recycling (5):
LOC117846304, LOC117847754, LOC117848540, LOC117853304, Sevir.3G318600

Vesicle trafficking > endocytic trafficking > clathrin-independent machinery (1):
LOC117837069
